# non-homologous end joining pathway of double-strand break repair

Organism: Canis lupus familiaris
Source: Rat Genome Database Pathway Ontology annotations
Evidence codes: ISO sequence orthology

A specific pathway for repair of double-strand breaks. Possibly constitutive, it is the most important pathway in mammalian cells and plays an important role in mitotically replicating cells.

Genes annotated directly (16):
- APLF (aprataxin and PNKP like factor): ISO PMID:20192759
- APTX (aprataxin): ISO PMID:20192759
- DCLRE1C (DNA cross-link repair 1C): ISO PMID:20192759
- DNTT (DNA nucleotidylexotransferase): ISO PMID:20192759
- LIG4 (DNA ligase 4): ISO PMID:20192759
- NHEJ1 (non-homologous end joining factor 1): ISO PMID:20192759
- PNKP (polynucleotide kinase 3'-phosphatase): ISO PMID:20192759
- POLL (DNA polymerase lambda): ISO PMID:20192759
- POLM (DNA polymerase mu): ISO PMID:20192759
- PRKDC (protein kinase, DNA-activated, catalytic subunit): ISO PMID:20192759
- RBBP8 (RB binding protein 8, endonuclease): ISO PMID:19633668
- RIF1 (replication timing regulatory factor 1): ISO PMID:24326623
- TP53BP1 (tumor protein p53 binding protein 1): ISO PMID:24326623
- XRCC4 (X-ray repair cross complementing 4): ISO PMID:20192759
- XRCC5 (X-ray repair cross complementing 5): ISO PMID:20192759
- XRCC6 (X-ray repair cross complementing 6): ISO PMID:20192759

Identifier: PW:0000203
Parent terms: is a double-strand DNA repair pathway
